Organism: Cryobacterium glaciale. Proteins placed by automatic annotation (unreviewed entries).

Member: assimilatory sulfite reductase (ferredoxin) (EC 1.8.7.1). Genes: nirB (E3O06_16625, A0A4R8URC1)
  hydrogen sulfide + 6 oxidized [2Fe-2S]-[ferredoxin] + 3 H2O = sulfite + 6 reduced [2Fe-2S]-[ferredoxin] + 7 H(+) [RHEA:23132]

Pathway: nitrate reduction (assimilation) (nitrogen metabolism) in Cryobacterium glaciale.
